Glutamine biosynthesis in Apibacter raozihei HY041

Genome GCF_004014855.1 (Bacteroidota); 5 of 6 orthologous groups present.

- GdhA, Glutamate dehydrogenase (COG0334; EC 1.4.1.2;EC 1.4.1.4): EOV51_RS00575 (WP_128148784.1, 444 aa), EOV51_RS05065 (WP_128150495.1, 447 aa)
  L-glutamate + NAD(+) + H2O = 2-oxoglutarate + NH4(+) + NADH + H(+); L-glutamate + NADP(+) + H2O = 2-oxoglutarate + NH4(+) + NADPH + H(+)
- GltB1, Glutamate synthase domain 1 (COG0067; EC 1.4.1.13): EOV51_RS05375 (WP_128150642.1, 1500 aa)
  2 L-glutamate + NADP(+) = L-glutamine + 2-oxoglutarate + NADPH + H(+)
- GltB2, Glutamate synthase domain 2 (COG0069; EC 1.4.1.13): EOV51_RS05375 (WP_128150642.1, 1500 aa)
  2 L-glutamate + NADP(+) = L-glutamine + 2-oxoglutarate + NADPH + H(+)
- GltB3, Glutamate synthase domain 3 (COG0070; EC 1.4.1.13): EOV51_RS05375 (WP_128150642.1, 1500 aa)
  2 L-glutamate + NADP(+) = L-glutamine + 2-oxoglutarate + NADPH + H(+)
- GltD, NADPH-dependent glutamate synthase small chain (COG0493; EC 1.4.1.13): EOV51_RS05380 (WP_128150643.1, 473 aa)
  2 L-glutamate + NADP(+) = L-glutamine + 2-oxoglutarate + NADPH + H(+)
Not found in this genome: GlnA (COG0174)
